A KEGG organism pathway
Organism: Tichowtungia aerotolerans (Prokaryotes > Bacteria > Kiritimatiellota > Tichowtungia)
Derived from the reference map by orthology, which does not show that the pathway is active here.

Genes:
  trpE (GT409_09225): anthranilate synthase component I [K01657; EC 4.1.3.27]
  GT409_09230: anthranilate/aminodeoxychorismate synthase component II [K01658; EC 4.1.3.27]
  GT409_09210: 3-deoxy-7-phosphoheptulonate synthase [K01626; EC 2.5.1.54]
  GT409_08860: antibiotic biosynthesis monooxygenase [K11530; EC 5.3.1.32]
  GT409_04845: AMP-binding protein [K01897; EC 6.2.1.3]
  GT409_09395: long-chain-fatty-acid--CoA ligase [K01897; EC 6.2.1.3]
  GT409_02365: transcriptional repressor [K09823]
  ribD (GT409_12955): bifunctional diaminohydroxyphosphoribosylaminopyrimidine deaminase/5-amino-6-(5-phosphoribosylamino)uracil reductase RibD [K11752; EC 3.5.4.26, 1.1.1.193]
  GT409_09480: ATP-binding cassette domain-containing protein [K10823]
  GT409_05260: ABC transporter substrate-binding protein [K02035]
  GT409_05255: ABC transporter permease subunit [K02033]
  GT409_05250: ABC transporter permease subunit [K02034]
  GT409_09470: ATP-binding cassette domain-containing protein [K02031]
  yidC (GT409_01535): membrane protein insertase YidC [K03217]
  secD (GT409_09495): protein translocase subunit SecD [K12257]
  secE (GT409_02870): preprotein translocase subunit SecE [K03073]
  secG (GT409_05265): preprotein translocase subunit SecG [K03075]
  secY (GT409_01805): preprotein translocase subunit SecY [K03076]
  yajC (GT409_09490): preprotein translocase subunit YajC [K03210]
  secA (GT409_01445): preprotein translocase subunit SecA [K03070; EC 7.4.2.8]

Compounds on the reference map, across all species:
Oxygen; Orthophosphate; Sulfate; Succinate semialdehyde; 4-Aminobutanoate; L-Noradrenaline; L-Adrenaline; L-Fucose; N-Butyryl-L-homoserine lactone; N-(3-Oxooctanoyl)homoserine lactone; N-Heptanoylhomoserine lactone; N-(3-Hydroxy-7-cis-tetradecenoyl)homoserine lactone; 2-Heptyl-3-hydroxy-quinolone; AI-2; 3',5'-Cyclic diGMP; CAI-1; N-Acyl-L-homoserine lactone; cis-11-Methyl-2-dodecenoic acid; 2-Heptyl-4(1H)-quinolone; N-(4-Coumaroyl)-L-homoserine lactone; (4S)-4-Hydroxy-5-phosphooxypentane-2,3-dione; N-(3-Hydroxybutanoyl)-L-homoserine lactone; N-Hexanoyl-L-homoserine lactone; N-(3-Oxohexanoyl)-L-homoserine lactone; N-Octanoyl-L-homoserine lactone; N-3-Hydroxyoctanoyl-L-homoserine lactone; N-3-Oxo-dodecanoyl-L-homoserine lactone; cis-2-Dodecenoic acid; AIP-1; CSP; CSP; Blp; SHP2; SHP3; cCF10; iCF10; cAD1; iAD1; ComX pheromone; PhrA pentapeptide; PhrC pentapeptide; PhrE pentapeptide; PhrF pentapeptide; PhrG pentapeptide; PhrH pentapeptide; PhrK pentapeptide; NprX peptide; PapR peptide; AIP-2; AIP-3; AIP-4; AgrD peptide; AgrD1 peptide; GBAP; R-THMF

Name of this pathway: Quorum sensing - Tichowtungia aerotolerans
KEGG pathway taer02024
Class: Cellular Processes > Cellular community - prokaryotes

Quorum sensing (QS) is a regulatory system that allows bacteria to share information about cell density and adjust gene expression accordingly. All QS bacteria produce and release chemical signal molecules called autoinducers (AIs) that increase in concentration as a function of cell density. The most commonly studied AIs belong to one of the following three categories: acylated homoserine lactones, also referred to as AI-1, used by Gram-negative bacteria; peptide signals, used by Gram-positive bacteria; and AI-2, used by both Gram-negative and Gram-positive bacteria. QS can be divided into at least 4 steps: production of AIs by the bacterial cell; release of AIs, either actively or passively, into the surrounding environment; recognition of AIs by specific receptors; and leading to changes in gene regulation once they exceed a threshold concentration. The processes controlled by QS include virulence, competence, conjugation, antibiotic production, motility, sporulation, and biofilm formation.

Related pathways:
  Flagellar assembly
